A KEGG organism pathway
Organism: Pseudopelagicola sp. nBUS_20
The steps and any description are KEGG's general ones. This genome's genes are matched to them by orthology.
Only part of this genome's gene assignments is listed here.

[Reactions]
- 5'-Phosphoribosyl-N-formylglycinamide => 2-(Formamido)-N1-(5'-phosphoribosyl)acetamidine. ATP + 5'-Phosphoribosyl-N-formylglycinamide + L-Glutamine + H2O <=> ADP + Orthophosphate + 2-(Formamido)-N1-(5'-phosphoribosyl)acetamidine + L-Glutamate (R04463, EC 6.3.5.3). Catalysed by phosphoribosylformylglycinamidine synthase subunit PurL: purL (ACMAZE_07985).
- 2-(Formamido)-N1-(5'-phosphoribosyl)acetamidine => Aminoimidazole ribotide. ATP + 2-(Formamido)-N1-(5'-phosphoribosyl)acetamidine <=> ADP + Orthophosphate + Aminoimidazole ribotide (R04208, EC 6.3.3.1). Catalysed by phosphoribosylformylglycinamidine cyclo-ligase: purM (ACMAZE_08975).
- Xanthosine 5'-phosphate => GMP. ATP + Xanthosine 5'-phosphate + Ammonia <=> AMP + Diphosphate + GMP (R01230, EC 6.3.5.2). Catalysed by GMP synthase (glutamine-hydrolysing): guaA (ACMAZE_10440).
- Xanthosine 5'-phosphate => GMP. ATP + Xanthosine 5'-phosphate + L-Glutamine + H2O <=> AMP + Diphosphate + GMP + L-Glutamate (R01231, EC 6.3.5.2). Catalysed by GMP synthase (glutamine-hydrolysing): guaA.
- Hypoxanthine => IMP. IMP + Diphosphate <=> Hypoxanthine + 5-Phospho-alpha-D-ribose 1-diphosphate (R01132, EC 2.4.2.8). Catalysed by hypoxanthine phosphoribosyltransferase: hpt (ACMAZE_10415).
- Xanthine => Xanthosine 5'-phosphate. Xanthosine 5'-phosphate + Diphosphate <=> Xanthine + 5-Phospho-alpha-D-ribose 1-diphosphate (R02142, EC 2.4.2.8). Catalysed by hypoxanthine phosphoribosyltransferase: hpt.
- Urea => HCO3- + Ammonia. Urea + 2 H2O <=> HCO3- + 2 Ammonia (R13420, EC 3.5.1.5). Catalysed by urease subunit alpha: ureC (ACMAZE_16900).
- ATP => AMP. ATP + H2O <=> AMP + Diphosphate (R00087, EC 3.6.1.9). Catalysed by nucleoside triphosphate diphosphatase: mazG (ACMAZE_08600).
- Guanine => GMP. GMP + Diphosphate <=> Guanine + 5-Phospho-alpha-D-ribose 1-diphosphate (R01229, EC 2.4.2.8). Catalysed by hypoxanthine phosphoribosyltransferase: hpt.
- GTP => GMP. GTP + H2O <=> GMP + Diphosphate (R00426, EC 3.6.1.9). Catalysed by nucleoside triphosphate diphosphatase: mazG.
- ITP => IMP. ITP + H2O <=> IMP + Diphosphate (R00720, EC 3.6.1.66, 3.6.1.8). Catalysed by nucleoside triphosphate diphosphatase: mazG.

The pathway described above: Purine metabolism - Pseudopelagicola sp. nBUS_20
KEGG pathway psnu00230
Class: Metabolism > Nucleotide metabolism

[Modules complete in this genome]
- De novo purine biosynthesis, PRPP + glutamine => IMP (M00048)
